Wybutosine-tRNA(Phe) biosynthesis in Puccinia striiformis f. sp. tritici PST-78

Class: tRNA modification. Proteins placed by automatic annotation (unreviewed entries).

Member: tRNA 4-demethylwyosine synthase (AdoMet-dependent) (EC 4.1.3.44). Genes: PSTG_01762 (A0A0L0W0S8)
  N(1)-methylguanosine(37) in tRNA(Phe) + pyruvate + S-adenosyl-L-methionine = 4-demethylwyosine(37) in tRNA(Phe) + 5'-deoxyadenosine + L-methionine + CO2 + H2O [RHEA:36347]
Member: tRNA(Phe) [7-(3-amino-3-carboxypropyl)wyosine(37)-O]-methyltransferase (EC 2.1.1.290); tRNA(Phe) {7-[3-amino-3-(methoxycarbonyl)propyl]wyosine(37)-N}-methoxycarbonyltransferase (EC 2.3.1.231). Genes: PSTG_12210 (A0A0L0V537)
  7-[(3S)-3-amino-3-carboxypropyl]wyosine(37) in tRNA(Phe) + S-adenosyl-L-methionine = 7-[(3S)-(3-amino-3-methoxycarbonyl)propyl]wyosine(37) in tRNA(Phe) + S-adenosyl-L-homocysteine [RHEA:36903]
  7-[(3S)-(3-amino-3-methoxycarbonyl)propyl]wyosine(37) in tRNA(Phe) + S-adenosyl-L-methionine + CO2 = wybutosine(37) in tRNA(Phe) + S-adenosyl-L-homocysteine + 2 H(+) [RHEA:37119]
